Sulfate assimilation in Vanrija humicola

Class: Sulfur metabolism. Proteins placed by automatic annotation (unreviewed entries).

Member: adenylyl-sulfate kinase (EC 2.7.1.25); sulfate adenylyltransferase (EC 2.7.7.4). Genes: MET3 (VHUM_01323, A0A7D8V2B3)
  adenosine 5'-phosphosulfate + ATP = 3'-phosphoadenylyl sulfate + ADP + H(+) [RHEA:24152]
  sulfate + ATP + H(+) = adenosine 5'-phosphosulfate + diphosphate [RHEA:18133]
